Protein biosynthesis > mRNA quality control > NMD Nonsense-Mediated Decay > SMG1C protein kinase complex > kinase component SMG1
Beta vulgaris, MapMan bin assignment (PLAZA 5.0)

Identifier: 17.3.2.2.1
Parent bin: Protein biosynthesis > mRNA quality control > NMD Nonsense-Mediated Decay > SMG1C protein kinase complex

Genes assigned to this bin (1):
- EL10Ac9g21791
